Putative Transporters in Kitasatospora aureofaciens DM 1
Subsystem of EMBL GEMs Kitasatospora aureofaciens DM 1, a genome-scale metabolic model of Kitasatospora aureofaciens DM 1. It holds 3 reactions and 2 genes.
The model file names no subsystems; reactions are grouped by the subsystem or pathway that their identifiers have in BiGG, VMH, KEGG or MetaCyc, so a group may be only a fragment of its pathway.

1. 3-hydroxycinnamic acid transport via proton symport, reversible (HCINNMt2r)
   3-hydroxycinnamic acid [extracellular space] + H+ [extracellular space] ⇌ 3-hydroxycinnamic acid [cytosol] + H+ [cytosol]
   Genes: IE236_RS32190

2. 3-(3-hydroxyphenyl)propionate transport via proton symport, reversible (HPPPNt2r)
   3-(3-hydroxy-phenyl)propionate [extracellular space] + H+ [extracellular space] ⇌ 3-(3-hydroxy-phenyl)propionate [cytosol] + H+ [cytosol]
   Genes: IE236_RS32190

3. 3-phenylpropionate transport via proton symport, reversible (PPPNt2r)
   H+ [extracellular space] + Phenylpropanoate [extracellular space] ⇌ H+ [cytosol] + Phenylpropanoate [cytosol]
   Genes: IE236_RS00670